(R)-mevalonate degradation in Gillisia limnaea DSM 15749

Class: Metabolic intermediate metabolism. Proteins placed by automatic annotation (unreviewed entries).

Sub-pathway: (S)-3-hydroxy-3-methylglutaryl-CoA from (R)-mevalonate
Step 1 of 1: hydroxymethylglutaryl-CoA reductase (EC 1.1.1.88). Genes: Gilli_1701 (H2BZI5)
  (R)-mevalonate + 2 NAD(+) + CoA = (3S)-3-hydroxy-3-methylglutaryl-CoA + 2 NADH + 2 H(+) [RHEA:14833]
